Organism: Biostraticola tofi. Proteins placed by automatic annotation (unreviewed entries).

Sub-pathway: 2-amino-4-hydroxy-6-hydroxymethyl-7,8-dihydropteridine diphosphate from 7,8-dihydroneopterin triphosphate
Step 3 of 4: dihydroneopterin aldolase (EC 4.1.2.25); 7,8-dihydroneopterin epimerase (EC 5.1.99.8). Genes: EDC52_102168 (A0A4R3Z1A4)
  7,8-dihydroneopterin = 6-hydroxymethyl-7,8-dihydropterin + glycolaldehyde [RHEA:10540]
  7,8-dihydroneopterin = 7,8-dihydromonapterin [RHEA:45328]

Sub-pathway: 7,8-dihydrofolate from 2-amino-4-hydroxy-6-hydroxymethyl-7,8-dihydropteridine diphosphate and 4-aminobenzoate
Step 1 of 2: dihydropteroate synthase (EC 2.5.1.15). Genes: EDC52_102371 (A0A4R3Z0B2)
  (7,8-dihydropterin-6-yl)methyl diphosphate + 4-aminobenzoate = 7,8-dihydropteroate + diphosphate [RHEA:19949]
Step 2 of 2: tetrahydrofolate synthase (EC 6.3.2.17); dihydrofolate synthase (EC 6.3.2.12). Genes: EDC52_101696 (A0A4R3Z548)
  (6S)-5,6,7,8-tetrahydrofolyl-(gamma-L-Glu)(n) + L-glutamate + ATP = (6S)-5,6,7,8-tetrahydrofolyl-(gamma-L-Glu)(n+1) + ADP + phosphate + H(+) [RHEA:10580]
  7,8-dihydropteroate + L-glutamate + ATP = 7,8-dihydrofolate + ADP + phosphate + H(+) [RHEA:23584]
  10-formyltetrahydrofolyl-(gamma-L-Glu)(n) + L-glutamate + ATP = 10-formyltetrahydrofolyl-(gamma-L-Glu)(n+1) + ADP + phosphate + H(+) [RHEA:51904]
  (6R)-5,10-methylenetetrahydrofolyl-(gamma-L-Glu)(n) + L-glutamate + ATP = (6R)-5,10-methylenetetrahydrofolyl-(gamma-L-Glu)(n+1) + ADP + phosphate + H(+) [RHEA:51912]

Sub-pathway: 5,6,7,8-tetrahydrofolate from 7,8-dihydrofolate
Step 1 of 1: dihydrofolate reductase (EC 1.5.1.3). Genes: EDC52_102457 (A0A4R3Z5C3)
  (6S)-5,6,7,8-tetrahydrofolate + NADP(+) = 7,8-dihydrofolate + NADPH + H(+) [RHEA:15009]

Not placed at a step:
Other members. Genes: EDC52_102532 (A0A4R3Z0S3)

Pathway: tetrahydrofolate biosynthesis (cofactor biosynthesis) in Biostraticola tofi.
